# pmch
Organism: Xenopus tropicalis

Receptors in cell-cell communication lists:
mchr1.2: listed by ConnectomeDB2025; inferred from the human pair; PMID 10421367, 10421368, 11375253, 11478907, 11839762
mchr2: listed by ConnectomeDB2025; inferred from the human pair; PMID 11274220, 11404457, 11416225, 11478907, 11839762